Organism: Miscanthus sinensis
Source: MapMan bin assignment (PLAZA 5.0)

Component CHLD (4):
Misin01G034100, Misin02G020300, Misin01G034200, Misin02G020500

Component CHLH (3):
MisinT431200, Misin11G248500, Misin11G248700

Component CHLI (2):
Misin14G051100, Misin15G073100

Accessory component GUN4 (3):
Misin14G011800, Misin14G036300, Misin15G046500

MapMan bin: Coenzyme metabolism > chlorophyll metabolism > chlorophyll biosynthesis > magnesium-chelatase complex
Identifier: 7.13.1.1
Parent bin: Coenzyme metabolism > chlorophyll metabolism > chlorophyll biosynthesis
Child terms with annotated genes: Coenzyme metabolism > chlorophyll metabolism > chlorophyll biosynthesis > magnesium-chelatase complex > component CHLD (4); Coenzyme metabolism > chlorophyll metabolism > chlorophyll biosynthesis > magnesium-chelatase complex > component CHLH (3); Coenzyme metabolism > chlorophyll metabolism > chlorophyll biosynthesis > magnesium-chelatase complex > component CHLI (2); Coenzyme metabolism > chlorophyll metabolism > chlorophyll biosynthesis > magnesium-chelatase complex > accessory component GUN4 (3)
